Purine metabolism in Thermoplasma volcanium GSS1
Subsystem of KBase model GCF_000011185.1, a genome-scale metabolic model of Thermoplasma volcanium GSS1. It holds 26 reactions and 17 genes.
The model file names no subsystems; reactions are grouped by the subsystem or pathway that their identifiers have in BiGG, VMH, KEGG or MetaCyc, so a group may be only a fragment of its pathway.

- H+ + 5'-Phosphoribosyl-4-carboxy-5-aminoimidazole => CO2 + AIR in the cytosol. 1-(5-Phospho-D-ribosyl)-5-amino-4-imidazolecarboxylate carboxy-lyase (EC 4.1.1.21), encoded by (purE [TVG_RS06935] and TVG_RS02370) or TVG_RS02370 or purE [TVG_RS06935].
- ATP + 5'-Phosphoribosylformylglycinamidine <=> ADP + Phosphate + H+ + AIR in the cytosol. 2-(Formamido)-N1-(5-phosphoribosyl)acetamidine cyclo-ligase (ADP-forming) (EC 6.3.3.1), encoded by purM [TVG_RS00870].
- 5-Hydroxy-2-oxo-4-ureido-2,5-dihydro-1H-imidazole-5-carboxylate => CO2 + (R)-Allantoin in the cytosol. rxn04457, no gene assigned.
- H2O + L-Glutamine + PRPP => PPi + L-Glutamate + H+ + 5-Phosphoribosylamine in the cytosol. 5-phosphoribosylamine:diphosphate phospho-alpha-D-ribosyltransferase (glutamate-amidating) (EC 2.4.2.14), encoded by purF [TVG_RS01850].
- ATP + Glycine + 5-Phosphoribosylamine => ADP + Phosphate + H+ + GAR in the cytosol. 5-Phospho-D-ribosylamine:glycine ligase (ADP-forming) (EC 6.3.4.13), encoded by purD [TVG_RS03285].
- 10-Formyltetrahydrofolate + GAR <=> H+ + Tetrahydrofolate + N-Formyl-GAR in the cytosol. 10-Formyltetrahydrofolate:5'-phosphoribosylglycinamide formyltransferase (EC 2.1.2.2), encoded by purN [TVG_RS00905].
- 10-Formyltetrahydrofolate + AICAR <=> Tetrahydrofolate + FAICAR in the cytosol. 10-Formyltetrahydrofolate:5'-phosphoribosyl-5-amino-4-imidazolecarboxamide formyltransferase (EC 2.1.2.3), encoded by purH [TVG_RS00080].
- H2O + IMP <=> FAICAR in the cytosol. IMP 1,2-hydrolase (decyclizing) (EC 2.1.2.3, 3.5.4.10), encoded by purH [TVG_RS00080].
- H2O + ATP + L-Glutamine + N-Formyl-GAR => ADP + Phosphate + L-Glutamate + H+ + 5'-Phosphoribosylformylglycinamidine in the cytosol. 5'-Phosphoribosylformylglycinamide:L-glutamine amido-ligase (ADP-forming) (EC 6.3.5.3), encoded by purS [TVG_RS02890] and purL [TVG_RS02730] and purQ [TVG_RS01395].
- ATP + GDP <=> ADP + GTP in the cytosol. ATP:GDP phosphotransferase (EC 2.7.4.6), encoded by ndk [TVG_RS02355].
- GTP + L-Aspartate + IMP => Phosphate + GDP + 2 H+ + Adenylosuccinate in the cytosol. IMP:L-aspartate ligase (GDP-forming) (EC 6.3.4.4), encoded by TVG_RS01505.
- Adenylosuccinate <=> AMP + Fumarate in the cytosol. N6-(1,2-dicarboxyethyl)AMP AMP-lyase (fumarate-forming) (EC 4.3.2.2), encoded by purB [TVG_RS05365].
- SAICAR <=> H+ + Fumarate + AICAR in the cytosol. 1-(5'-Phosphoribosyl)-5-amino-4-(N-succinocarboxamide)-imidazole AMP-lyase (EC 4.3.2.2), encoded by purB [TVG_RS05365].
- PRPP + Guanine => PPi + H+ + GMP in the cytosol. GMP:diphosphate 5-phospho-alpha-D-ribosyltransferase (EC 2.4.2.22, 2.4.2.7, 2.4.2.8), encoded by TVG_RS01360.
- ATP + H+ + GMP => ADP + GDP in the cytosol. ATP:GMP phosphotransferase (EC 2.7.4.8), no gene assigned.
- ATP + L-Aspartate + 5'-Phosphoribosyl-4-carboxy-5-aminoimidazole => ADP + Phosphate + H+ + SAICAR in the cytosol. 1-(5-Phosphoribosyl)-5-amino-4-carboxyimidazole:L-aspartate ligase (ADP-forming) (EC 6.3.2.6), encoded by TVG_RS06905.
- PRPP + XAN => PPi + H+ + XMP in the cytosol. XMP:pyrophosphate phosphoribosyltransferase (EC 2.4.2.22, 2.4.2.8), encoded by TVG_RS01360.
- H2O + NAD + IMP <=> NADH + H+ + XMP in the cytosol. IMP:NAD+ oxidoreductase (EC 1.1.1.205), encoded by guaB [TVG_RS07345].
- H2O + ATP + L-Glutamine + XMP => PPi + AMP + L-Glutamate + 3 H+ + GMP in the cytosol. Xanthosine-5'-phosphate:L-glutamine amido-ligase (AMP-forming) (EC 6.3.5.2), no gene assigned.
- ATP + IDP <=> ADP + ITP in the cytosol. ATP:IDP phosphotransferase (EC 2.7.4.6), encoded by ndk [TVG_RS02355].
- ATP + dGDP <=> ADP + dGTP in the cytosol. ATP:dGDP phosphotransferase (EC 2.7.4.6), encoded by ndk [TVG_RS02355].
- ATP + CO2 + NH3 <=> ADP + 2 H+ + Carbamoylphosphate in the cytosol. ATP:carbamate phosphotransferase (EC 2.7.2.2), encoded by TVG_RS01355.
- ATP + dADP <=> ADP + dATP in the cytosol. ATP:dADP phosphotransferase (EC 2.7.4.6), encoded by ndk [TVG_RS02355].
- PRPP + Adenine => PPi + AMP + H+ in the cytosol. AMP:diphosphate phospho-D-ribosyltransferase (EC 2.4.2.7, 2.4.2.8), no gene assigned.
- GTP + trdrd => H2O + dGTP + trdox in the cytosol. 2'-Deoxyguanosine 5'-triphosphate:oxydized-thioredoxin 2'-oxidoreductase (EC 1.17.4.2), no gene assigned.
- ATP + trdrd => H2O + dATP + trdox in the cytosol. 2'-Deoxyadenosine 5'-triphosphate:oxydized-thioredoxin 2'-oxidoreductase (EC 1.17.4.2), no gene assigned.